Serine biosynthesis in SAR92 clade bacterium H455

Genome GCA_024802545.1 (Gammaproteobacteria); 4 of 4 orthologous groups present.

- SerA, Phosphoglycerate dehydrogenase (COG0111; EC 1.1.1.95): NYF23_01205 (UVW35238.1, 389 aa), NYF23_08390 (UVW34050.1, 364 aa)
  (2R)-3-phosphoglycerate + NAD(+) = 3-phosphooxypyruvate + NADH + H(+)
- SerC, Phosphoserine aminotransferase (COG1932; EC 2.6.1.52): NYF23_01200 (UVW35237.1, 371 aa)
  (1) O-phospho-L-serine + 2-oxoglutarate = 3-phosphooxypyruvate + L-glutamate. (2) 4-(phosphooxy)-L-threonine + 2-oxoglutarate = (R)-3-hydroxy-2-oxo-4-phosphooxybutanoate + L-glutamate
- SerB, Phosphoserine phosphatase (COG0560; EC 3.1.3.3): NYF23_01460 (UVW35288.1, 218 aa), NYF23_08095 (UVW33997.1, 205 aa), NYF23_12410 (UVW34803.1, 406 aa)
  (1) O-phospho-L-serine + H2O = L-serine + phosphate. (2) O-phospho-D-serine + H2O = D-serine + phosphate
- GlyA, Glycine/serine hydroxymethyltransferase (COG0112; EC 2.1.2.1): NYF23_02750 (UVW35540.1, 419 aa)
  (6R)-5,10-methylene-5,6,7,8-tetrahydrofolate + glycine + H2O = (6S)-5,6,7,8-tetrahydrofolate + L-serine
